Glycolysis in Shimwellia blattae DSM 4481 NBRC 105725

Genome GCF_000262305.1 (Gammaproteobacteria); 13 of 18 orthologous groups present.

- Glk, Glucokinase (COG0837; EC 2.7.1.2): EBL_RS05380 (WP_002441188.1, 321 aa)
- Pgi, Glucose-6-phosphate isomerase (COG0166; EC 5.3.1.9): EBL_RS17830 (WP_002445407.1, 549 aa)
- PfkA, 6-phosphofructokinase, ATP- or PPi-dependent (COG0205; EC 2.7.1.11;EC 2.7.1.90): EBL_RS18780 (WP_002442640.1, 320 aa)
- RbsK, 6-phosphofructokinase, ribokinase family (COG0524; EC 2.7.1.11): EBL_RS00605 (WP_002440666.1, 314 aa), EBL_RS00745 (WP_002440628.1, 310 aa), EBL_RS13775 (WP_002438991.1, 434 aa), EBL_RS19160 (WP_002443630.1, 309 aa)
- Fba, Fructose bisphosphate aldolase, class II (COG0191; EC 4.1.2.13): EBL_RS02885 (WP_002443404.1, 359 aa)
- FbaB, Fructose bisphosphate aldolase, class IA (COG1830; EC 4.1.2.13): EBL_RS06875 (WP_002439939.1, 350 aa)
- TpiA, Triosephosphate isomerase (COG0149; EC 5.3.1.1): EBL_RS18750 (WP_002442652.1, 255 aa)
- GapA, Glyceraldehyde-3-phosphate dehydrogenase (COG0057; EC 1.2.1.12): EBL_RS02875 (WP_002443399.1, 339 aa), EBL_RS11370 (WP_002440306.1, 331 aa)
- Pgk, 3-phosphoglycerate kinase (COG0126; EC 2.7.2.3): EBL_RS02880 (WP_002443401.1, 387 aa)
- GpmA, Phosphoglycerate mutase, BPG-dependent (COG0588; EC 5.4.2.11): EBL_RS12775 (WP_002439331.1, 250 aa)
- GpmI, Phosphoglycerate mutase, BPG-independent (COG0696; EC 5.4.2.12): EBL_RS18835 (WP_002442617.1, 515 aa)
- Eno, Enolase (COG0148; EC 4.2.1.11): EBL_RS04045 (WP_002442418.1, 432 aa)
- PykF, Pyruvate kinase (COG0469; EC 2.7.1.40): EBL_RS08115 (WP_002443219.1, 470 aa), EBL_RS11180 (WP_002440345.1, 480 aa)
Not found in this genome: Hxk (COG5026), OxdD (COG2140), Pfk2 (COG4809), Fba1 (COG3588), ApgM (COG3635)
